Nitrate reduction (assimilation) in Vibrio navarrensis

Class: Nitrogen metabolism. Proteins placed by automatic annotation (unreviewed entries).

Other members. Genes: EA26_07465 (A0A099LSE0), EA26_07520 (A0A099LV36)
